Organism: Achromobacter insuavis. Proteins placed by automatic annotation (unreviewed entries).

Sub-pathway: L-methionine from S-methyl-5-thio-alpha-D-ribose 1-phosphate
Step 5 of 6: acireductone dioxygenase (Fe(2+)-requiring) (EC 1.13.11.54); acireductone dioxygenase (Ni(2+)-requiring) (EC 1.13.11.53). Genes: mtnD (LMG26845_00783, A0A6J4ZL96)
  1,2-dihydroxy-5-(methylsulfanyl)pent-1-en-3-one + O2 = 4-methylsulfanyl-2-oxobutanoate + formate + 2 H(+) [RHEA:24504]
  1,2-dihydroxy-5-(methylsulfanyl)pent-1-en-3-one + O2 = 3-(methylsulfanyl)propanoate + CO + formate + 2 H(+) [RHEA:14161]

Pathway: L-methionine biosynthesis via salvage pathway (amino-acid biosynthesis) in Achromobacter insuavis.
